N(7)-methylguanine-tRNA biosynthesis in Agrobacterium tumefaciens str. B6

Class: tRNA modification. Proteins placed by automatic annotation (unreviewed entries).

Member: tRNA (guanine(46)-N(7))-methyltransferase (EC 2.1.1.33). Genes: trmB (AGR4A_Cc30303, A0A822V0X8)
  guanosine(46) in tRNA + S-adenosyl-L-methionine = N(7)-methylguanosine(46) in tRNA + S-adenosyl-L-homocysteine [RHEA:42708]
